Pathway: RNA degradation - Microcebus murinus (gray mouse lemur)
KEGG pathway mmur03018
Organism: Microcebus murinus (gray mouse lemur) (Eukaryotes > Animals > Mammals > Primates)
Projected from a reference pathway through KEGG orthologs, so not all of it need apply to this organism.
Class: Genetic Information Processing > Folding, sorting and degradation

The correct processing, quality control and turnover of cellular RNA molecules are critical to many aspects in the expression of genetic information. In eukaryotes, two major pathways of mRNA decay exist and both pathways are initiated by poly(A) shortening of the mRNA. In the 5' to 3' pathway, this is followed by decapping which then permits the 5' to 3' exonucleolytic degradation of transcripts. In the 3' to 5' pathway, the exosome, a large multisubunit complex, plays a key role. The exosome exists in archaeal cells, too. In bacteria, endoribonuclease E, a key enzyme involved in RNA decay and processing, organizes a protein complex called degradosome. RNase E or R interacts with the phosphate-dependent exoribonuclease polynucleotide phosphorylase, DEAD-box helicases, and additional factors in the RNA-degrading complex.

[Interactions and regulation (reference wiring, genes placed by orthology)]
* PAN2 binds PAN3.
* PABPC1 group (PABPC1, PABPC4L, PABPC4, PABPC5, PABPC1L, 105870679 [PABPC], 105874763 [PABPC]) binds TOB2 group (TOB2, BTG4, BTG2, BTG1, BTG3, TOB1).
* PABPC1 group activates PAN3 by binding.
* PABPC1 group activates CNOT8/CNOT7.

[Genes]
* 105860408: LOW QUALITY PROTEIN: ATP-dependent 6-phosphofructokinase, platelet type-like [K00850; EC 2.7.1.11]
* PFKP (105860410): ATP-dependent 6-phosphofructokinase, platelet type isoform X1 [K00850; EC 2.7.1.11]
* PFKM (105867117): ATP-dependent 6-phosphofructokinase, muscle type isoform X1 [K00850; EC 2.7.1.11]
* PFKL (105879095): ATP-dependent 6-phosphofructokinase, liver type [K00850; EC 2.7.1.11]
* PNPT1 (105878432): polyribonucleotide nucleotidyltransferase [K00962; EC 2.7.7.8]
* PARN (105855234): poly(A)-specific ribonuclease [K01148; EC 3.1.13.4]
* PNLDC1 (105868609): poly(A)-specific ribonuclease [K01148; EC 3.1.13.4]
* ENO2 (105868998): gamma-enolase [K01689; EC 4.2.1.11]
* ENO3 (105879272): beta-enolase [K01689; EC 4.2.1.11]
* ENO1 (105886077): alpha-enolase isoform X1 [K01689; EC 4.2.1.11]
* TENT4A (105859940): non-canonical poly(A) RNA polymerase PAPD5/7 [K03514; EC 2.7.7.19]
* TENT4B (105884746): non-canonical poly(A) RNA polymerase PAPD5/7 [K03514; EC 2.7.7.19]
* EXOSC9 (105882109): exosome complex component RRP45 [K03678]
* EXOSC2 (105865710): exosome complex component RRP4 [K03679]
* HSPA9 (105862584): stress-70 protein, mitochondrial [K04043]
* HSPD1 (105877936): 60 kDa heat shock protein, mitochondrial [K04077; EC 5.6.1.7]
* EXOSC1 (105873126): exosome complex component CSL4 [K07573]
* CNOT4 (105860181): CCR4-NOT transcription complex subunit 4 [K10643; EC 2.3.2.27]
* EXOSC4 (105868854): exosome complex component RRP41 [K11600]
* PAN2 (105865280): PAB-dependent poly(A)-specific ribonuclease subunit 2 [K12571; EC 3.1.13.4]
* PAN3 (105858896): PAB-dependent poly(A)-specific ribonuclease subunit 3 [K12572]
* CNOT3 (105874706): CCR4-NOT transcription complex subunit 3 [K12580]
* 105879563: CCR4-NOT transcription complex subunit 3 [K12580]
* CNOT8 (105866254): CCR4-NOT transcription complex subunit 7/8 [K12581]
* CNOT7 (105882529): CCR4-NOT transcription complex subunit 7/8 [K12581]
* DCPS (105875361): m7GpppX diphosphatase [K12584; EC 3.6.1.59]
* DIS3 (105876430): exosome complex exonuclease DIS3/RRP44 [K12585; EC 3.1.13.-]
* EXOSC8 (105862081): exosome complex component RRP43 [K12586]
* EXOSC6 (105875437): exosome complex component MTR3 [K12587]
* EXOSC7 (105874463): exosome complex component RRP42 [K12589]
* EXOSC5 (105869119): exosome complex component RRP46 [K12590]
* EXOSC10 (105886041): exosome complex exonuclease RRP6 [K12591; EC 3.1.13.-]
* C1D (105863263): exosome complex protein LRP1 [K12592]
* MPHOSPH6 (105859481): M-phase phosphoprotein 6, animal type [K12593]
* ZCCHC7 (105873818): protein AIR1/2 [K12597]
* MTREX (105877295): ATP-dependent RNA helicase DOB1 [K12598; EC 5.6.2.6]
* SKIC2 (105858158): antiviral helicase SKI2 [K12599; EC 5.6.2.6]
* SKIC3 (105876336): superkiller protein 3 [K12600]
* SKIC8 (105857210): WD repeat-containing protein 61 [K12602]
* CNOT6L (105859723): CCR4-NOT transcription complex subunit 6 [K12603; EC 3.1.13.4]
* 105863072: CCR4-NOT transcription complex subunit 6 [K12603; EC 3.1.13.4]
* CNOT6 (105865753): CCR4-NOT transcription complex subunit 6 [K12603; EC 3.1.13.4]
* CNOT1 (105859789): CCR4-NOT transcription complex subunit 1 [K12604]
* CNOT2 (105884638): CCR4-NOT transcription complex subunit 2 [K12605]
* CNOT9 (105857688): CCR4-NOT transcription complex subunit 9 [K12606]
* CNOT10 (105873898): CCR4-NOT transcription complex subunit 10 [K12607]
* DCP1A (105875070): mRNA-decapping enzyme 1A [K12610; EC 3.-.-.-]
* DCP1B (105861598): mRNA-decapping enzyme 1B [K12611; EC 3.-.-.-]
* DCP2 (105870853): mRNA-decapping enzyme subunit 2 [K12613; EC 3.6.1.62]
* DDX6 (105876040): ATP-dependent RNA helicase DDX6/DHH1 [K12614; EC 5.6.2.7]
* EDC3 (105854867): enhancer of mRNA-decapping protein 3 [K12615]
* EDC4 (105858976): enhancer of mRNA-decapping protein 4 [K12616]
* PATL1 (105868724): DNA topoisomerase 2-associated protein PAT1 [K12617]
* XRN1 (105870057): 5'-3' exoribonuclease 1 [K12618; EC 3.1.13.-]
* XRN2 (105857114): 5'-3' exoribonuclease 2 [K12619; EC 3.1.13.-]
* LSM1 (105870395): U6 snRNA-associated Sm-like protein LSm1 [K12620]
* LSM2 (105858171): U6 snRNA-associated Sm-like protein LSm2 [K12621]
* LSM3 (105861337): U6 snRNA-associated Sm-like protein LSm3 [K12622]
* LSM4 (105855021): U6 snRNA-associated Sm-like protein LSm4 [K12623]
* LSM5 (105858271): U6 snRNA-associated Sm-like protein LSm5 [K12624]
* LSM6 (105881845): U6 snRNA-associated Sm-like protein LSm6 [K12625]
* LSM7 (105873990): U6 snRNA-associated Sm-like protein LSm7 [K12626]
* LSM8 (105858090): U6 snRNA-associated Sm-like protein LSm8 [K12627]
* PABPC1 (105869898): polyadenylate-binding protein [K13126]
* 105870679: polyadenylate-binding protein [K13126]
* PABPC4L (105872371): polyadenylate-binding protein [K13126]
* 105874763: polyadenylate-binding protein [K13126]
* PABPC4 (105879523): polyadenylate-binding protein [K13126]
* PABPC5 (105879633): polyadenylate-binding protein [K13126]
* PABPC1L (105879888): polyadenylate-binding protein [K13126]
* DHX36 (105876664): ATP-dependent RNA helicase DHX36 [K14442; EC 5.6.2.6]
* TOB2 (105858523): protein Tob/BTG [K14443]
* BTG4 (105862947): protein Tob/BTG [K14443]
* BTG2 (105868161): protein Tob/BTG [K14443]
* BTG1 (105877053): protein Tob/BTG [K14443]
* BTG3 (105883103): protein Tob/BTG [K14443]
* TOB1 (105885131): protein Tob/BTG [K14443]
* NUDT16 (105872684): U8 snoRNA-decapping enzyme [K16855; EC 3.6.1.62, 3.6.1.64]
* 105872691: U8 snoRNA-decapping enzyme [K16855; EC 3.6.1.62, 3.6.1.64]
* DIS3L (105868126): DIS3-like exonuclease 1 [K18681; EC 3.1.13.-]
